Nitrate reduction (assimilation) in Mycolicibacterium flavescens

Class: Nitrogen metabolism. Proteins placed by automatic annotation (unreviewed entries).

Member: assimilatory sulfite reductase (ferredoxin) (EC 1.8.7.1). Genes: BHQ18_05910 (A0A1E3RPC6)
  hydrogen sulfide + 6 oxidized [2Fe-2S]-[ferredoxin] + 3 H2O = sulfite + 6 reduced [2Fe-2S]-[ferredoxin] + 7 H(+) [RHEA:23132]
